# Solute transport > primary active transport > VHP PPase family > proton-translocating pyrophosphatase (VHP1)

Organism: Helianthus annuus
Source: MapMan bin assignment (PLAZA 5.0)

Genes assigned to this bin (5):
- HanXRQChr04g0098051
- HanXRQChr09g0242721
- HanXRQChr10g0314301
- HanXRQChr12g0357171
- HanXRQChr16g0500291

Identifier: 24.1.4.1
Parent bin: Solute transport > primary active transport > VHP PPase family
